D-ribose degradation in Fusarium acutatum

Class: Carbohydrate metabolism. Proteins placed by automatic annotation (unreviewed entries).

Sub-pathway: D-ribose 5-phosphate from beta-D-ribopyranose
Step 2 of 2: ribokinase (EC 2.7.1.15). Genes: FACUT_9909 (A0A8H4JG87), FACUT_8046 (A0A8H4NJM6)
  D-ribose + ATP = D-ribose 5-phosphate + ADP + H(+) [RHEA:13697]
